MapMan bin: Vesicle trafficking > retrograde trafficking > protein cargo receptor activities > K/HDEL-signature cargo receptor (ERD2)
Species: Marchantia polymorpha
Database: MapMan bin assignment (MapMan store resource 538)
Identifier: 22.2.2.4
Parent bin: Vesicle trafficking > retrograde trafficking > protein cargo receptor activities

Genes assigned to this bin (1):
- mapoly0044s0129
